A KEGG organism pathway
Organism: Haematobacter massiliensis (Prokaryotes > Bacteria > Alphaproteobacteria > Haematobacter)
Genes are placed on KEGG's reference pathway by orthology. The organism may not use every step.

Reaction sequence 1
(1) Oxaloacetate => Phosphoenolpyruvate. ATP + Oxaloacetate <=> ADP + Phosphoenolpyruvate + CO2 (R00341, EC 4.1.1.49). Catalysed by phosphoenolpyruvate carboxykinase (ATP): HmaOT1_10955.
(2) Phosphoenolpyruvate <=> 2-Phospho-D-glycerate. 2-Phospho-D-glycerate <=> Phosphoenolpyruvate + H2O (R00658, EC 4.2.1.11). Catalysed by enolase 1/2/3: HmaOT1_11125.
(3) 2-Phospho-D-glycerate <=> 3-Phospho-D-glycerate (R01518, EC 5.4.2.12). Catalysed by 2,3-bisphosphoglycerate-independent phosphoglycerate mutase: HmaOT1_12370.
(4) 3-Phospho-D-glycerate <=> 3-Phospho-D-glyceroyl phosphate. ATP + 3-Phospho-D-glycerate <=> ADP + 3-Phospho-D-glyceroyl phosphate (R01512, EC 2.7.2.3). Catalysed by phosphoglycerate kinase: pgk (HmaOT1_09640).
(5) 3-Phospho-D-glyceroyl phosphate <=> D-Glyceraldehyde 3-phosphate. D-Glyceraldehyde 3-phosphate + Orthophosphate + NAD+ <=> 3-Phospho-D-glyceroyl phosphate + NADH + H+ (R01061, EC 1.2.1.12). Catalysed by glyceraldehyde 3-phosphate dehydrogenase (phosphorylating): gap (HmaOT1_13260), gap (HmaOT1_10435), gap (HmaOT1_07285), HmaOT1_04955.
(6) D-Glyceraldehyde 3-phosphate <=> Glycerone phosphate (R01015, EC 5.3.1.1). Catalysed by triosephosphate isomerase (TIM): HmaOT1_10310.
(7) Glycerone phosphate + D-Glyceraldehyde 3-phosphate <=> D-Fructose 1,6-bisphosphate. D-Fructose 1,6-bisphosphate <=> Glycerone phosphate + D-Glyceraldehyde 3-phosphate (R01068, EC 4.1.2.13). Catalysed by fructose-bisphosphate aldolase, class I: HmaOT1_09645; fructose-bisphosphate aldolase, class II: HmaOT1_10430.
(8) D-Fructose 1,6-bisphosphate => D-Fructose 6-phosphate. D-Fructose 1,6-bisphosphate + H2O <=> D-Fructose 6-phosphate + Orthophosphate (R00762, EC 3.1.3.11). Catalysed by fructose-1,6-bisphosphatase I: HmaOT1_10450; fructose-1,6-bisphosphatase II / sedoheptulose-1,7-bisphosphatase: glpX (HmaOT1_08830).

Reaction sequence 2
(1) Pyruvate + Thiamin diphosphate => 2-(alpha-Hydroxyethyl)thiamine diphosphate. Pyruvate + Thiamin diphosphate <=> 2-(alpha-Hydroxyethyl)thiamine diphosphate + CO2 (R00014, EC 1.2.4.1). Catalysed by pyruvate dehydrogenase E1 component subunit alpha: pdhA (HmaOT1_09660); pyruvate dehydrogenase E1 component subunit beta: HmaOT1_09665.
(2) 2-(alpha-Hydroxyethyl)thiamine diphosphate + Enzyme N6-(lipoyl)lysine <=> [Dihydrolipoyllysine-residue acetyltransferase] S-acetyldihydrolipoyllysine + Thiamin diphosphate (R03270, EC 1.2.4.1). Catalysed by pyruvate dehydrogenase E1 component subunit alpha: pdhA; pyruvate dehydrogenase E1 component subunit beta: HmaOT1_09665.
(3) [Dihydrolipoyllysine-residue acetyltransferase] S-acetyldihydrolipoyllysine <=> Acetyl-CoA + Enzyme N6-(dihydrolipoyl)lysine. Acetyl-CoA + Enzyme N6-(dihydrolipoyl)lysine <=> CoA + [Dihydrolipoyllysine-residue acetyltransferase] S-acetyldihydrolipoyllysine (R02569, EC 2.3.1.12). Catalysed by pyruvate dehydrogenase E2 component (dihydrolipoyllysine-residue acetyltransferase): HmaOT1_09670.
  Alternative to steps 1-3: Pyruvate => Acetyl-CoA. Pyruvate + CoA + NAD+ <=> Acetyl-CoA + CO2 + NADH + H+ (R00209, EC 1.2.1.104). Catalysed by pyruvate dehydrogenase E1 component subunit alpha: pdhA; pyruvate dehydrogenase E1 component subunit beta: HmaOT1_09665; dihydrolipoyl dehydrogenase: lpdA (HmaOT1_06810), lpdA (HmaOT1_03910), lpdA (HmaOT1_02910); pyruvate dehydrogenase E2 component (dihydrolipoyllysine-residue acetyltransferase): HmaOT1_09670.
(4) Enzyme N6-(dihydrolipoyl)lysine <=> Enzyme N6-(lipoyl)lysine. Enzyme N6-(dihydrolipoyl)lysine + NAD+ <=> Enzyme N6-(lipoyl)lysine + NADH + H+ (R07618, EC 1.8.1.4). Catalysed by dihydrolipoyl dehydrogenase: lpdA.

Reaction sequence 3 (genes listed for only part of it)
(1) alpha-D-Glucose => alpha-D-Glucose 6-phosphate. ATP + alpha-D-Glucose <=> ADP + alpha-D-Glucose 6-phosphate (R01786, EC 2.7.1.2). Catalysed by glucokinase: HmaOT1_13515.
(2) alpha-D-Glucose 6-phosphate <=> D-Fructose 6-phosphate (R13199, EC 5.3.1.9). Catalysed by glucose-6-phosphate isomerase: HmaOT1_10140.
(3) D-Fructose 6-phosphate => D-Fructose 1,6-bisphosphate. Reaction R00756 or R05805. No gene is listed for this step.
(4) D-Fructose 1,6-bisphosphate <=> Glycerone phosphate + D-Glyceraldehyde 3-phosphate. Reaction R01068 (HmaOT1_09645, HmaOT1_10430), as in step 7 of reaction sequence 1.
(5) Glycerone phosphate <=> D-Glyceraldehyde 3-phosphate. Reaction R01015 (HmaOT1_10310), as in step 6 of reaction sequence 1.
(6) D-Glyceraldehyde 3-phosphate <=> 3-Phospho-D-glyceroyl phosphate. Reaction R01061 (gap, HmaOT1_04955), as in step 5 of reaction sequence 1.
(7) 3-Phospho-D-glyceroyl phosphate <=> 3-Phospho-D-glycerate. Reaction R01512 (pgk), as in step 4 of reaction sequence 1.
(8) 3-Phospho-D-glycerate <=> 2-Phospho-D-glycerate. Reaction R01518 (HmaOT1_12370), as in step 3 of reaction sequence 1.
(9) 2-Phospho-D-glycerate <=> Phosphoenolpyruvate. Reaction R00658 (HmaOT1_11125), as in step 2 of reaction sequence 1.
(10) Phosphoenolpyruvate => Pyruvate. ATP + Pyruvate <=> ADP + Phosphoenolpyruvate (R00200, EC 2.7.1.40). Catalysed by pyruvate kinase: pyk (HmaOT1_13470).

Further reactions
  alpha-D-Glucose <=> beta-D-Glucose (R01602, EC 5.1.3.3). Catalysed by aldose 1-epimerase: HmaOT1_12505.
  beta-D-Glucose => beta-D-Glucose 6-phosphate. ATP + beta-D-Glucose <=> ADP + beta-D-Glucose 6-phosphate (R01600, EC 2.7.1.2). Catalysed by glucokinase: HmaOT1_13515.
  alpha-D-Glucose 6-phosphate <=> beta-D-Glucose 6-phosphate (R02739, EC 5.3.1.9). Catalysed by glucose-6-phosphate isomerase: HmaOT1_10140.
  alpha-D-Glucose 6-phosphate <=> beta-D-Fructose 6-phosphate (R02740, EC 5.3.1.9). Catalysed by glucose-6-phosphate isomerase: HmaOT1_10140.
  Pyruvate <=> Phosphoenolpyruvate. ATP + Pyruvate + Orthophosphate <=> AMP + Phosphoenolpyruvate + Diphosphate (R00206, EC 2.7.9.1). Catalysed by pyruvate, orthophosphate dikinase: HmaOT1_04675.
  Acetate => Acetyl-CoA. ATP + Acetate + CoA <=> AMP + Diphosphate + Acetyl-CoA (R00235, EC 6.2.1.1). Catalysed by acetyl-CoA synthetase: HmaOT1_16420, acs (HmaOT1_02980), HmaOT1_05275.
  Acetaldehyde <=> Acetate. Acetaldehyde + NAD+ + H2O <=> Acetate + NADH + H+ (R00710, EC 1.2.1.3). Catalysed by aldehyde dehydrogenase (NAD+): HmaOT1_07435, HmaOT1_09300.
  Acetaldehyde <=> Acetate. Acetaldehyde + NADP+ + H2O <=> Acetate + NADPH + H+ (R00711, EC 1.2.1.-). Catalysed by aldehyde dehydrogenase: HmaOT1_04070.
  Ethanol <=> Acetaldehyde. Ethanol + NAD+ <=> Acetaldehyde + NADH + H+ (R00754, EC 1.1.1.1). Catalysed by S-(hydroxymethyl)glutathione dehydrogenase / alcohol dehydrogenase: HmaOT1_01905, HmaOT1_09235; alcohol dehydrogenase, propanol-preferring: adhP (HmaOT1_04075).
  D-Glucose 1-phosphate <=> alpha-D-Glucose 6-phosphate (R00959, EC 5.4.2.2). Catalysed by phosphomannomutase / phosphoglucomutase: HmaOT1_05395.
  Ethanol => Acetaldehyde. Ethanol + Ubiquinone <=> Acetaldehyde + Ubiquinol (R09479, EC 1.1.5.5). Catalysed by alcohol dehydrogenase (quinone), cytochrome c subunit: HmaOT1_01705.

Name of this pathway: Glycolysis / Gluconeogenesis - Haematobacter massiliensis
KEGG pathway hml00010
Class: Metabolism > Carbohydrate metabolism

Modules complete in this genome
  Glycolysis, core module involving three-carbon compounds (M00002)
  Gluconeogenesis, oxaloacetate => fructose-6P (M00003)
  Pyruvate oxidation, pyruvate => acetyl-CoA (M00307)
